EMBL GEMs Smaragdicoccus niigatensis DSM 44881 NBRC 103563: Amino acids and related molecules
Organism: Smaragdicoccus niigatensis DSM 44881 NBRC 103563
3 reactions and 1 gene.
The model file names no subsystems; reactions are grouped by the subsystem or pathway that their identifiers have in BiGG, VMH, KEGG or MetaCyc, so a group may be only a fragment of its pathway.

1. 2 keto 4 methylthiobutyrate transamination
   L-Aspartate + 2-keto-4-methylthiobutyrate → L-Methionine + Oxaloacetate  (cytosol)

2. L methionine S oxide reductase  H2O2
   Hydrogen peroxide + L-Methionine → H2O + L Methionine S oxide  (cytosol)
   Genes: WP_081628965.1

3. L methionine S oxide reductase  trdrd, EC 1.8.4.13, 1.8.4.14
   Reduced thioredoxin + L Methionine S oxide → H2O + L-Methionine + Oxidized thioredoxin  (cytosol)
   Genes: WP_081628965.1